# Valine, leucine and isoleucine degradation - Oncorhynchus gorbuscha (pink salmon)
KEGG pathway ogo00280
Organism: Oncorhynchus gorbuscha (pink salmon) (Eukaryotes > Animals > Fishes > other Teleostei)
The steps and any description are KEGG's general ones. This genome's genes are matched to them by orthology.
Class: Metabolism > Amino acid metabolism

Leucine degradation, leucine => acetoacetate + acetyl-CoA (module M00036, complete in this genome):
Step 1: L-Leucine <=> 4-Methyl-2-oxopentanoate. L-Leucine + 2-Oxoglutarate <=> 4-Methyl-2-oxopentanoate + L-Glutamate (R01090, EC 2.6.1.42). Catalysed by branched-chain amino acid aminotransferase: 123994607, 124000147, 124015857.
Step 2: 4-Methyl-2-oxopentanoate + Enzyme N6-(lipoyl)lysine => [Dihydrolipoyllysine-residue (2-methylpropanoyl)transferase] S-(3-methylbutanoyl)dihydrolipoyllysine. 4-Methyl-2-oxopentanoate + Thiamin diphosphate <=> 3-Methyl-1-hydroxybutyl-ThPP + CO2 (R07601, EC 1.2.4.4). Catalysed by 2-oxoisovalerate dehydrogenase E1 component subunit alpha: bckdha (124006495); 2-oxoisovalerate dehydrogenase E1 component subunit beta: 123997519, 124005866. Then: 3-Methyl-1-hydroxybutyl-ThPP + Enzyme N6-(lipoyl)lysine <=> [Dihydrolipoyllysine-residue (2-methylpropanoyl)transferase] S-(3-methylbutanoyl)dihydrolipoyllysine + Thiamin diphosphate (R07602, EC 1.2.4.4). Catalysed by 2-oxoisovalerate dehydrogenase E1 component subunit alpha: bckdha; 2-oxoisovalerate dehydrogenase E1 component subunit beta: 123997519, 124005866.
Step 3: [Dihydrolipoyllysine-residue (2-methylpropanoyl)transferase] S-(3-methylbutanoyl)dihydrolipoyllysine => 3-Methylbutanoyl-CoA + Enzyme N6-(dihydrolipoyl)lysine. 3-Methylbutanoyl-CoA + Enzyme N6-(dihydrolipoyl)lysine <=> CoA + [Dihydrolipoyllysine-residue (2-methylpropanoyl)transferase] S-(3-methylbutanoyl)dihydrolipoyllysine (R04097, EC 2.3.1.168). Catalysed by 2-oxoisovalerate dehydrogenase E2 component (dihydrolipoyl transacylase): 123991354, 123997358.
Step 4: Enzyme N6-(dihydrolipoyl)lysine => Enzyme N6-(lipoyl)lysine. Enzyme N6-(dihydrolipoyl)lysine + NAD+ <=> Enzyme N6-(lipoyl)lysine + NADH + H+ (R07618, EC 1.8.1.4). Catalysed by dihydrolipoyl dehydrogenase: 124037598, 124039001.
Step 5: From the product of step 3: 3-Methylbutanoyl-CoA => 3-Methylcrotonyl-CoA. 3-Methylbutanoyl-CoA + FAD <=> 3-Methylcrotonyl-CoA + FADH2 (R04095, EC 1.3.8.4, 1.3.8.7). Catalysed by acyl-CoA dehydrogenase: acadm (124009250); isovaleryl-CoA dehydrogenase: ivd (124001568).
Step 6: 3-Methylcrotonyl-CoA => 3-Methylglutaconyl-CoA. ATP + 3-Methylcrotonyl-CoA + HCO3- <=> ADP + Orthophosphate + 3-Methylglutaconyl-CoA (R04138, EC 6.4.1.4). Catalysed by 3-methylcrotonyl-CoA carboxylase alpha subunit: 124037795; 3-methylcrotonyl-CoA carboxylase beta subunit: si:ch211-198n5.11 (123996962), mccc2 (124036686).
Step 7: 3-Methylglutaconyl-CoA <=> (S)-3-Hydroxy-3-methylglutaryl-CoA. (S)-3-Hydroxy-3-methylglutaryl-CoA <=> 3-Methylglutaconyl-CoA + H2O (R02085, EC 4.2.1.18). Catalysed by methylglutaconyl-CoA hydratase: auh (123989521).
Step 8: (S)-3-Hydroxy-3-methylglutaryl-CoA => Acetoacetate. (S)-3-Hydroxy-3-methylglutaryl-CoA <=> Acetyl-CoA + Acetoacetate (R01360, EC 4.1.3.4). Catalysed by hydroxymethylglutaryl-CoA lyase: hmgcl (124001595), 124038404, 124039357, 124045237.

Propanoyl-CoA metabolism, propanoyl-CoA => succinyl-CoA (module M00741, complete in this genome):
Step 1: Propanoyl-CoA => (S)-Methylmalonyl-CoA. ATP + Propanoyl-CoA + HCO3- <=> ADP + Orthophosphate + (S)-Methylmalonyl-CoA (R01859, EC 6.4.1.3). Catalysed by propionyl-CoA carboxylase alpha subunit: 124018542, pcca (124020618); propionyl-CoA carboxylase beta subunit: 124008196, 124010902.
Step 2: (S)-Methylmalonyl-CoA <=> (R)-Methylmalonyl-CoA. (R)-Methylmalonyl-CoA <=> (S)-Methylmalonyl-CoA (R02765, EC 5.1.99.1). Catalysed by methylmalonyl-CoA/ethylmalonyl-CoA epimerase: mcee (124033139), 124035806.
Step 3: (R)-Methylmalonyl-CoA <=> Succinyl-CoA (R00833, EC 5.4.99.2). Catalysed by methylmalonyl-CoA mutase: mmut (123990373).

Further reactions:
* 3-Methyl-2-oxobutanoic acid + Thiamin diphosphate => 2-Methyl-1-hydroxypropyl-ThPP. 3-Methyl-2-oxobutanoic acid + Thiamin diphosphate <=> 2-Methyl-1-hydroxypropyl-ThPP + CO2 (R07599, EC 1.2.4.4). Catalysed by 2-oxoisovalerate dehydrogenase E1 component subunit alpha: bckdha; 2-oxoisovalerate dehydrogenase E1 component subunit beta: 123997519, 124005866.
* 2-Methyl-1-hydroxypropyl-ThPP + Enzyme N6-(lipoyl)lysine <=> [Dihydrolipoyllysine-residue (2-methylpropanoyl)transferase] S-(2-methylpropanoyl)dihydrolipoyllysine + Thiamin diphosphate (R07600, EC 1.2.4.4). Catalysed by 2-oxoisovalerate dehydrogenase E1 component subunit alpha: bckdha; 2-oxoisovalerate dehydrogenase E1 component subunit beta: 123997519, 124005866.
* (S)-3-Methyl-2-oxopentanoic acid + Thiamin diphosphate => 2-Methyl-1-hydroxybutyl-ThPP. (S)-3-Methyl-2-oxopentanoic acid + Thiamin diphosphate <=> 2-Methyl-1-hydroxybutyl-ThPP + CO2 (R07603, EC 1.2.4.4). Catalysed by 2-oxoisovalerate dehydrogenase E1 component subunit alpha: bckdha; 2-oxoisovalerate dehydrogenase E1 component subunit beta: 123997519, 124005866.
* Enzyme N6-(lipoyl)lysine + 2-Methyl-1-hydroxybutyl-ThPP => [Dihydrolipoyllysine-residue (2-methylpropanoyl)transferase] S-(2-methylbutanoyl)dihydrolipoyllysine + Thiamin diphosphate. 2-Methyl-1-hydroxybutyl-ThPP + Enzyme N6-(lipoyl)lysine <=> [Dihydrolipoyllysine-residue (2-methylpropanoyl)transferase] S-(2-methylbutanoyl)dihydrolipoyllysine + Thiamin diphosphate (R07604, EC 1.2.4.4). Catalysed by 2-oxoisovalerate dehydrogenase E1 component subunit alpha: bckdha; 2-oxoisovalerate dehydrogenase E1 component subunit beta: 123997519, 124005866.
* [Dihydrolipoyllysine-residue (2-methylpropanoyl)transferase] S-(2-methylbutanoyl)dihydrolipoyllysine => (S)-2-Methylbutanoyl-CoA + Enzyme N6-(dihydrolipoyl)lysine. (S)-2-Methylbutanoyl-CoA + Enzyme N6-(dihydrolipoyl)lysine <=> CoA + [Dihydrolipoyllysine-residue (2-methylpropanoyl)transferase] S-(2-methylbutanoyl)dihydrolipoyllysine (R03174, EC 2.3.1.168). Catalysed by 2-oxoisovalerate dehydrogenase E2 component (dihydrolipoyl transacylase): 123991354, 123997358.
* (S)-2-Methylbutanoyl-CoA => 2-Methylbut-2-enoyl-CoA. (S)-2-Methylbutanoyl-CoA + Acceptor <=> 2-Methylbut-2-enoyl-CoA + Reduced acceptor (R03172, EC 1.3.8.1, 1.3.8.7). Catalysed by butyryl-CoA dehydrogenase: 124000186, 124007408, 124049120; acyl-CoA dehydrogenase: acadm.
* 2-Methylbut-2-enoyl-CoA => (2S,3S)-3-Hydroxy-2-methylbutanoyl-CoA. (2S,3S)-3-Hydroxy-2-methylbutanoyl-CoA <=> 2-Methylbut-2-enoyl-CoA + H2O (R04204, EC 4.2.1.17). Catalysed by enoyl-CoA hydratase: echs1 (124041482); enoyl-CoA hydratase / 3-hydroxyacyl-CoA dehydrogenase / 3,2-trans-enoyl-CoA isomerase: ehhadh (124035923); enoyl-CoA hydratase / long-chain 3-hydroxyacyl-CoA dehydrogenase: hadhab (124001829), 124046680.
* (2S,3S)-3-Hydroxy-2-methylbutanoyl-CoA <=> 2-Methylacetoacetyl-CoA. (2S,3S)-3-Hydroxy-2-methylbutanoyl-CoA + NAD+ <=> 2-Methylacetoacetyl-CoA + NADH + H+ (R04203, EC 1.1.1.178, 1.1.1.35). Catalysed by 3-hydroxyacyl-CoA dehydrogenase: 124001499; enoyl-CoA hydratase / 3-hydroxyacyl-CoA dehydrogenase / 3,2-trans-enoyl-CoA isomerase: ehhadh; 3-hydroxyacyl-CoA dehydrogenase / 3-hydroxy-2-methylbutyryl-CoA dehydrogenase: hsd17b10 (124045434).
* 2-Methylacetoacetyl-CoA => Propanoyl-CoA + Acetyl-CoA. Propanoyl-CoA + Acetyl-CoA <=> CoA + 2-Methylacetoacetyl-CoA (R00927, EC 2.3.1.16). Catalysed by acetyl-CoA acyltransferase 2: 124034212, acaa2 (124035238); acetyl-CoA acyltransferase: hadhb (123995487); acetyl-CoA acyltransferase 1: acaa1 (123991464).
* Acetyl-CoA <=> Acetoacetyl-CoA. 2 Acetyl-CoA <=> CoA + Acetoacetyl-CoA (R00238, EC 2.3.1.16, 2.3.1.9). Catalysed by acetyl-CoA C-acetyltransferase: acat2 (123995265), acat1 (124010230); acetyl-CoA acyltransferase 2: 124034212, acaa2; acetyl-CoA acyltransferase: hadhb; acetyl-CoA acyltransferase 1: acaa1.
* Acetyl-CoA + Acetoacetyl-CoA => (S)-3-Hydroxy-3-methylglutaryl-CoA. (S)-3-Hydroxy-3-methylglutaryl-CoA + CoA <=> Acetyl-CoA + H2O + Acetoacetyl-CoA (R01978, EC 2.3.3.10). Catalysed by hydroxymethylglutaryl-CoA synthase: hmgcs1 (123989500).
* [Dihydrolipoyllysine-residue (2-methylpropanoyl)transferase] S-(2-methylpropanoyl)dihydrolipoyllysine => 2-Methylpropanoyl-CoA + Enzyme N6-(dihydrolipoyl)lysine. 2-Methylpropanoyl-CoA + Enzyme N6-(dihydrolipoyl)lysine <=> CoA + [Dihydrolipoyllysine-residue (2-methylpropanoyl)transferase] S-(2-methylpropanoyl)dihydrolipoyllysine (R02662, EC 2.3.1.168). Catalysed by 2-oxoisovalerate dehydrogenase E2 component (dihydrolipoyl transacylase): 123991354, 123997358.
* 2-Methylpropanoyl-CoA => 2-Methylprop-2-enoyl-CoA. 2-Methylpropanoyl-CoA + Acceptor <=> 2-Methylprop-2-enoyl-CoA + Reduced acceptor (R02661, EC 1.3.8.1, 1.3.8.7, 1.3.99.-). Catalysed by butyryl-CoA dehydrogenase: 124000186, 124007408, 124049120; acyl-CoA dehydrogenase: acadm; isobutyryl-CoA dehydrogenase: 123992706.
* 2-Methylprop-2-enoyl-CoA => (S)-3-Hydroxyisobutyryl-CoA. 2-Methylprop-2-enoyl-CoA + H2O <=> (S)-3-Hydroxyisobutyryl-CoA (R04224, EC 4.2.1.17). Catalysed by enoyl-CoA hydratase: echs1; enoyl-CoA hydratase / 3-hydroxyacyl-CoA dehydrogenase / 3,2-trans-enoyl-CoA isomerase: ehhadh; enoyl-CoA hydratase / long-chain 3-hydroxyacyl-CoA dehydrogenase: hadhab, 124046680.
* (S)-3-Hydroxyisobutyryl-CoA => (S)-3-Hydroxyisobutyrate. (S)-3-Hydroxyisobutyryl-CoA + H2O <=> CoA + (S)-3-Hydroxyisobutyrate (R05064, EC 3.1.2.4). Catalysed by 3-hydroxyisobutyryl-CoA hydrolase: 124043784, hibch (124046344).
* (S)-Methylmalonate semialdehyde => Methylmalonate. (S)-Methylmalonate semialdehyde + NAD+ + H2O <=> Methylmalonate + NADH + H+ (R03869, EC 1.2.1.3). Catalysed by aldehyde dehydrogenase (NAD+): 123992472, 123992473, aldh3a2b (123994778), 123997967, aldh16a1 (123999549), 124005165, 124005738; aldehyde dehydrogenase family 9 member A1: aldh9a1a.1 (123996681), aldh9a1b (124009501); aldehyde dehydrogenase family 7 member A1: aldh7a1 (123989471).
* Methylmalonate => (R)-Methylmalonyl-CoA. Methylmalonate + CoA + ATP <=> (R)-Methylmalonyl-CoA + AMP + Diphosphate (R03383, EC 6.2.1.-). Catalysed by malonyl-CoA/methylmalonyl-CoA synthetase: 124033831, 124035813.
* (S)-Methylmalonate semialdehyde => Methylmalonate. Methylmalonate + Hydrogen peroxide <=> (S)-Methylmalonate semialdehyde + Oxygen + H2O (R03871, EC 1.2.3.1). Catalysed by aldehyde oxidase: 124008373, aox5 (124010596).
* 3-Methylcrotonyl-CoA <=> 3-Hydroxyisovaleryl-CoA. 3-Hydroxyisovaleryl-CoA <=> 3-Methylcrotonyl-CoA + H2O (R04137, EC 4.2.1.17). Catalysed by enoyl-CoA hydratase: echs1; enoyl-CoA hydratase / 3-hydroxyacyl-CoA dehydrogenase / 3,2-trans-enoyl-CoA isomerase: ehhadh; enoyl-CoA hydratase / long-chain 3-hydroxyacyl-CoA dehydrogenase: hadhab, 124046680.
* Acetoacetate <=> Acetoacetyl-CoA. Succinyl-CoA + Acetoacetate <=> Succinate + Acetoacetyl-CoA (R00410, EC 2.8.3.5). Catalysed by 3-oxoacid CoA-transferase: 124007305, oxct1a (124034078), 124036565.
* Acetoacetate => Acetoacetyl-CoA. ATP + Acetoacetate + CoA <=> AMP + Diphosphate + Acetoacetyl-CoA (R01357, EC 6.2.1.16). Catalysed by acetoacetyl-CoA synthetase: aacs (124034672).
* L-Valine <=> 3-Methyl-2-oxobutanoic acid. L-Valine + 2-Oxoglutarate <=> 3-Methyl-2-oxobutanoic acid + L-Glutamate (R01214, EC 2.6.1.42). Catalysed by branched-chain amino acid aminotransferase: 123994607, 124000147, 124015857.
* (R)-3-Amino-2-methylpropanoate <=> 2-Methyl-3-oxopropanoate. (R)-3-Amino-2-methylpropanoate + Pyruvate <=> 2-Methyl-3-oxopropanoate + L-Alanine (R02050, EC 2.6.1.40). Catalysed by alanine-glyoxylate transaminase / (R)-3-amino-2-methylpropionate-pyruvate transaminase: agxt2 (123999388).
* 2-Methyl-3-oxopropanoate => Propanoyl-CoA. 2-Methyl-3-oxopropanoate + CoA + NAD+ <=> Propanoyl-CoA + CO2 + NADH + H+ (R00922, EC 1.2.1.27). Catalysed by malonate-semialdehyde dehydrogenase (acetylating) / methylmalonate-semialdehyde dehydrogenase: 123990985, 123995291, 124001489.
* L-Isoleucine => (S)-3-Methyl-2-oxopentanoic acid. L-Isoleucine + H2O + Oxygen <=> (S)-3-Methyl-2-oxopentanoic acid + Ammonia + Hydrogen peroxide (R02197, EC 1.4.3.2). Catalysed by L-amino-acid oxidase: 123993959, 124004792.
* L-Isoleucine <=> (S)-3-Methyl-2-oxopentanoic acid. L-Isoleucine + 2-Oxoglutarate <=> (S)-3-Methyl-2-oxopentanoic acid + L-Glutamate (R02199, EC 2.6.1.42). Catalysed by branched-chain amino acid aminotransferase: 123994607, 124000147, 124015857.
* L-3-Aminoisobutanoate <=> (S)-Methylmalonate semialdehyde. L-3-Aminoisobutanoate + 2-Oxoglutarate <=> (S)-Methylmalonate semialdehyde + L-Glutamate (R04188, EC 2.6.1.22). Catalysed by 4-aminobutyrate aminotransferase / (S)-3-amino-2-methylpropionate transaminase: 124015551, abat (124019821).

Modules complete in this genome:
* Leucine degradation, leucine => acetoacetate + acetyl-CoA (M00036)
* Propanoyl-CoA metabolism, propanoyl-CoA => succinyl-CoA (M00741)
